Tricarboxylic acid cycle in Kytococcus schroeteri

Class: Carbohydrate metabolism. Proteins placed by automatic annotation (unreviewed entries).

Sub-pathway: (S)-malate from fumarate
Step 1 of 1: fumarate hydratase (EC 4.2.1.2). Genes: aspA (CYJ76_10285, A0A2I1P8L2)
  (S)-malate = fumarate + H2O [RHEA:12460]

Sub-pathway: isocitrate from oxaloacetate
Step 1 of 2: citrate synthase (unknown stereospecificity) (EC 2.3.3.16); citrate (Si)-synthase (EC 2.3.3.1). Genes: gltA (CYJ76_01820, A0A2I1PDB9)
  oxaloacetate + acetyl-CoA + H2O = citrate + CoA + H(+) [RHEA:16845]
Step 2 of 2: aconitate hydratase (EC 4.2.1.3). Genes: acnA (CYJ76_06560, A0A2I1PAU3)
  citrate = D-threo-isocitrate [RHEA:10336]

Sub-pathway: succinyl-CoA from 2-oxoglutarate (dehydrogenase route)
Step 1 of 1: dihydrolipoyllysine-residue succinyltransferase (EC 2.3.1.61); oxoglutarate dehydrogenase (succinyl-transferring) (EC 1.2.4.2). Genes: kgd (CYJ76_01455, A0A2I1PD45)
  N(6)-[(R)-dihydrolipoyl]-L-lysyl-[protein] + succinyl-CoA = N(6)-[(R)-S(8)-succinyldihydrolipoyl]-L-lysyl-[protein] + CoA [RHEA:15213]
  N(6)-[(R)-lipoyl]-L-lysyl-[protein] + 2-oxoglutarate + H(+) = N(6)-[(R)-S(8)-succinyldihydrolipoyl]-L-lysyl-[protein] + CO2 [RHEA:12188]

Sub-pathway: succinate from succinyl-CoA (ligase route)
Step 1 of 1: succinate--CoA ligase (ADP-forming) (EC 6.2.1.5); succinate--CoA ligase (GDP-forming) (EC 6.2.1.4). Genes: sucD (CYJ76_09755, A0A2I1P8S0), sucC (CYJ76_09760, A0A2I1P8T2)
  succinate + ATP + CoA = succinyl-CoA + ADP + phosphate [RHEA:17661]
  GTP + succinate + CoA = succinyl-CoA + GDP + phosphate [RHEA:22120]
